L-homocysteine biosynthesis in Mycobacterium lacus

Class: Amino-acid biosynthesis. Proteins placed by automatic annotation (unreviewed entries).

Sub-pathway: L-homocysteine from S-adenosyl-L-homocysteine
Step 1 of 1: adenosylhomocysteinase (EC 3.13.2.1). Genes: ahcY (MLAC_04640, A0A1X1Y2N2)
  S-adenosyl-L-homocysteine + H2O = L-homocysteine + adenosine [RHEA:21708]
